# Arginine and proline metabolism - Pontibacillus chungwhensis
KEGG pathway pchu00330
Organism: Pontibacillus chungwhensis (Prokaryotes > Bacteria > Bacilli > Pontibacillus)
Genes are placed on KEGG's reference pathway by orthology. The organism may not use every step.
Class: Metabolism > Amino acid metabolism

## Polyamine biosynthesis, arginine => agmatine => putrescine => spermidine (module M00133, complete in this genome)
1. L-Arginine => Agmatine. L-Arginine <=> Agmatine + CO2 (R00566, EC 4.1.1.19). Catalysed by arginine decarboxylase: QNI29_09190.
2. Agmatine => Putrescine. Agmatine + H2O <=> Putrescine + Urea (R01157, EC 3.5.3.11). Catalysed by agmatinase: speB (QNI29_19680).
3. New starting compound: S-Adenosyl-L-methionine => S-Adenosylmethioninamine. S-Adenosyl-L-methionine + H+ <=> S-Adenosylmethioninamine + CO2 (R00178, EC 4.1.1.50). Catalysed by S-adenosylmethionine decarboxylase: speD (QNI29_15745).
4. S-Adenosylmethioninamine + Putrescine => Spermidine. S-Adenosylmethioninamine + Putrescine <=> 5'-Methylthioadenosine + Spermidine (R01920, EC 2.5.1.16). Catalysed by spermidine synthase: QNI29_15905, speE (QNI29_19685).

## Proline metabolism (module M00972, complete in this genome)
1. L-Ornithine <=> L-Glutamate 5-semialdehyde. L-Ornithine + 2-Oxoglutarate <=> L-Glutamate 5-semialdehyde + L-Glutamate (R00667, EC 2.6.1.13). Catalysed by ornithine--oxo-acid transaminase: QNI29_04770.
2. L-Glutamate 5-semialdehyde <=> (S)-1-Pyrroline-5-carboxylate. L-Glutamate 5-semialdehyde <=> (S)-1-Pyrroline-5-carboxylate + H2O (R03314). Non-enzymatic.
3. (S)-1-Pyrroline-5-carboxylate <=> L-Proline. L-Proline + NAD+ <=> (S)-1-Pyrroline-5-carboxylate + NADH + H+ (R01248, EC 1.5.1.2). Catalysed by pyrroline-5-carboxylate reductase: proC (QNI29_12145), proC (QNI29_20205). Alternatively: L-Proline + NADP+ <=> (S)-1-Pyrroline-5-carboxylate + NADPH + H+ (R01251, EC 1.5.1.2). Catalysed by pyrroline-5-carboxylate reductase: proC.
4. L-Proline => (S)-1-Pyrroline-5-carboxylate. L-Proline + Quinone <=> (S)-1-Pyrroline-5-carboxylate + Hydroquinone (R01253, EC 1.5.5.2). Catalysed by proline dehydrogenase: QNI29_17160, QNI29_17325.

## Proline biosynthesis, glutamate => proline (module M00015, complete in this genome)
1. L-Glutamate => L-Glutamyl 5-phosphate. ATP + L-Glutamate <=> ADP + L-Glutamyl 5-phosphate (R00239, EC 2.7.2.11). Catalysed by glutamate 5-kinase: proB (QNI29_12140).
2. L-Glutamyl 5-phosphate => L-Glutamate 5-semialdehyde. L-Glutamate 5-semialdehyde + Orthophosphate + NADP+ <=> L-Glutamyl 5-phosphate + NADPH + H+ (R03313, EC 1.2.1.41). Catalysed by glutamate-5-semialdehyde dehydrogenase: QNI29_12135.
3. L-Glutamate 5-semialdehyde <=> (S)-1-Pyrroline-5-carboxylate. L-Glutamate 5-semialdehyde <=> (S)-1-Pyrroline-5-carboxylate + H2O (R03314). Non-enzymatic.
4. (S)-1-Pyrroline-5-carboxylate <=> L-Proline. Reaction R01251 (proC), as in step 3 of module M00972.

## Further reactions
N4-Acetylaminobutanal => 4-Acetamidobutanoate. N4-Acetylaminobutanal + NAD+ + H2O <=> 4-Acetamidobutanoate + NADH + H+ (R05050, EC 1.2.1.3). Catalysed by aldehyde dehydrogenase (NAD+): QNI29_02240, QNI29_12095, QNI29_13630, QNI29_13960.
L-Glutamate 5-semialdehyde => L-Glutamate. L-Glutamate 5-semialdehyde + NADP+ + H2O <=> L-Glutamate + NADPH + H+ (R13148, EC 1.2.1.88). Catalysed by 1-pyrroline-5-carboxylate dehydrogenase: pruA (QNI29_17320).
L-Arginine => L-Ornithine. L-Arginine + H2O <=> L-Ornithine + Urea (R00551, EC 3.5.3.1). Catalysed by arginase: rocF (QNI29_01025).
N(omega)-Hydroxyarginine => Nitric oxide. 2 N(omega)-Hydroxyarginine + Reduced flavodoxin + 2 Oxygen <=> 2 L-Citrulline + 2 Nitric oxide + Oxidized flavodoxin + 2 H2O (R11713, EC 1.14.14.47). Catalysed by nitric-oxide synthase, bacterial: QNI29_10930.
L-Arginine => N(omega)-Hydroxyarginine. 2 L-Arginine + 2 Reduced flavodoxin + 2 Oxygen <=> 2 N(omega)-Hydroxyarginine + 2 Oxidized flavodoxin + 2 H2O (R11712, EC 1.14.14.47). Catalysed by nitric-oxide synthase, bacterial: QNI29_10930.
4-Aminobutyraldehyde => 4-Aminobutanoate. 4-Aminobutyraldehyde + NADP+ + H2O <=> 4-Aminobutanoate + NADPH + H+ (R01986, EC 1.2.1.3). Catalysed by aldehyde dehydrogenase (NAD+): QNI29_02240, QNI29_12095, QNI29_13630, QNI29_13960.
4-Aminobutyraldehyde => 4-Aminobutanoate. 4-Aminobutyraldehyde + NAD+ + H2O <=> 4-Aminobutanoate + NADH + H+ (R02549, EC 1.2.1.3). Catalysed by aldehyde dehydrogenase (NAD+): QNI29_02240, QNI29_12095, QNI29_13630, QNI29_13960.
Putrescine => N-Acetylputrescine. Acetyl-CoA + Putrescine <=> CoA + N-Acetylputrescine (R01154, EC 2.3.1.57). Catalysed by diamine N-acetyltransferase: QNI29_06640.
L-Glutamate 5-semialdehyde => L-Glutamate. L-Glutamate 5-semialdehyde + NAD+ + H2O <=> L-Glutamate + NADH + H+ (R00245, EC 1.2.1.88). Catalysed by 1-pyrroline-5-carboxylate dehydrogenase: pruA.
(S)-1-Pyrroline-5-carboxylate => L-Glutamate. (S)-1-Pyrroline-5-carboxylate + NAD+ + 2 H2O <=> L-Glutamate + NADH + H+ (R00707, EC 1.2.1.88). Catalysed by 1-pyrroline-5-carboxylate dehydrogenase: pruA.
L-Proline => Hydroxyproline. L-Proline + 2-Oxoglutarate + Oxygen <=> Hydroxyproline + Succinate + CO2 (R01252, EC 1.14.11.2). Catalysed by prolyl 4-hydroxylase: QNI29_07320.
L-1-Pyrroline-3-hydroxy-5-carboxylate => Hydroxyproline. Hydroxyproline + NAD+ <=> L-1-Pyrroline-3-hydroxy-5-carboxylate + NADH + H+ (R03291, EC 1.5.1.2). Catalysed by pyrroline-5-carboxylate reductase: proC.
L-1-Pyrroline-3-hydroxy-5-carboxylate => Hydroxyproline. Hydroxyproline + NADP+ <=> L-1-Pyrroline-3-hydroxy-5-carboxylate + NADPH + H+ (R03293, EC 1.5.1.2). Catalysed by pyrroline-5-carboxylate reductase: proC.
L-4-Hydroxyglutamate semialdehyde => L-erythro-4-Hydroxyglutamate. L-erythro-4-Hydroxyglutamate + NADH + H+ <=> L-4-Hydroxyglutamate semialdehyde + NAD+ + H2O (R05051, EC 1.2.1.88). Catalysed by 1-pyrroline-5-carboxylate dehydrogenase: pruA.
L-erythro-4-Hydroxyglutamate => (4R)-4-Hydroxy-2-oxoglutarate. L-erythro-4-Hydroxyglutamate + 2-Oxoglutarate <=> (4R)-4-Hydroxy-2-oxoglutarate + L-Glutamate (R05052, EC 2.6.1.1). Catalysed by aspartate aminotransferase: QNI29_11380.
L-erythro-4-Hydroxyglutamate => (4R)-4-Hydroxy-2-oxoglutarate. D-Aspartate + (4R)-4-Hydroxy-2-oxoglutarate <=> Oxaloacetate + L-erythro-4-Hydroxyglutamate (R05053, EC 2.6.1.21). Catalysed by D-alanine transaminase: dat (QNI29_04075).
L-1-Pyrroline-3-hydroxy-5-carboxylate => L-erythro-4-Hydroxyglutamate. L-1-Pyrroline-3-hydroxy-5-carboxylate + NAD+ + 2 H2O <=> L-erythro-4-Hydroxyglutamate + NADH + H+ (R04444, EC 1.2.1.88). Catalysed by 1-pyrroline-5-carboxylate dehydrogenase: pruA.
L-1-Pyrroline-3-hydroxy-5-carboxylate => L-erythro-4-Hydroxyglutamate. L-1-Pyrroline-3-hydroxy-5-carboxylate + NADP+ + 2 H2O <=> L-erythro-4-Hydroxyglutamate + NADPH + H+ (R04445, EC 1.2.1.88). Catalysed by 1-pyrroline-5-carboxylate dehydrogenase: pruA.
Peptide => L-Proline. Peptide + H2O <=> L-Proline + Peptide (R00135, EC 3.4.11.5). Catalysed by proline iminopeptidase: QNI29_08275.

## Modules complete in this genome
Polyamine biosynthesis, arginine => agmatine => putrescine => spermidine (M00133)
Proline biosynthesis, glutamate => proline (M00015)
Proline degradation, proline => glutamate (M00970)
Proline metabolism (M00972)
